Cobalamine/B12 biosynthesis in Siminovitchia fortis XLM16

Genome GCF_030123425.1 (Bacilli); 3 of 24 orthologous groups present.

- CysG, Uroporphyrinogen-III C-methyltransferase (COG0007; EC 2.1.1.107): QNH23_RS17370 (WP_164876304.1, 262 aa)
- PduO, Cob(II)alamin adenosyltransferase (COG2096; EC 2.5.1.17): QNH23_RS04110 (WP_120068938.1, 180 aa), QNH23_RS10350 (WP_120072599.1, 182 aa)
- SirB, Sirohydrochlorin ferrochelatase (COG2138; EC 4.99.1.3): QNH23_RS17375 (WP_120071724.1, 244 aa)
Not found in this genome: CobF (COG2243), CobJ (COG1010), CobM (COG2875), CobK (COG2099), CobL (COG2241), CobL (COG2242), CobH (COG2082), CobB (COG1797), CobN (COG1429), CobT2 (COG4547), BtuR (COG2109), CobQ (COG1492), CbiB (COG1270), CobY (COG2266), CobU (COG2087), CobS (COG0368), CbiK (COG4822), CbiG (COG2073), CbiD (COG1903), CobT (COG2038), CbiZ (COG1865)
